innate immune response pathway
Pan paniscus, Rat Genome Database Pathway Ontology annotations

The innate immune response - a universal and ancient form of host defense against infection - is a first line of response to various pathogens and also to damaged cells. It plays a role in stimulating adaptive immunity; molecules generated during innate responses act as second signals that can impact on both the magnitude and the nature of the adaptive response.

Identifier: PW:0000234
Parent terms: is a immune response pathway
Child terms with annotated genes: inflammatory response pathway (152); complement system pathway (5)
Evidence codes: ISO sequence orthology

Genes annotated directly (1):
- CD14 (CD14 molecule): ISO PMID:15310678

Further genes annotated to more specific terms (155):
TRAF2, TLR7, CYLD, PELI2, NRK, MAP4K4, PELI3, EDN1, MAP2K7, JUNB, AGER, ADAM10, PRKCI, TLR2, TRAF5, FGG, TNFSF11, RAC1, ADAM17, PTPN11, IKBKB, MAPK8, BIRC3, RFFL, SIGIRR,
LBP, FOS, LMO4, CRP, GAB2, RNF11, PRKCZ, LY96, VAV1, CASP5, TIMP1, EDNRB, MITF, MAP2K6, AKT1, NLRP1, IRAK1, JAK2, TLR3, MAP3K7, PIAS1, IRAK3, SOCS3, HCK, CHUK,
PIK3CA, RNF31, CASP8, ICAM1, IL6R, TNFRSF1A, CD55, CEBPB, MAP3K1, MAP4K5, MAP3K3, SOS1, TRADD, IRAK4, IL1R1, SMPD1, TYK2, MAP4K2, IL6, UNC93B1, TAX1BP1, CARD8, TAB3, NFKB1, RACK1,
CAV1, NOD2, SMPD2, AIM2, TRAF1, IL6ST, RIPK1, ERC1, IL1B, PYCARD, IL1RN, UBE2N, TLR4, EDNRA, PIAS3, NLRP3, GRB2, MYC, NSMAF, STAT3, TIRAP, GAB1, PELI1, BIRC2, RELA,
SHARPIN, FADD, JUN, TNIK, TLR8, PRKCD, TRAF6, STAT1, IKBKG, TICAM1, MBL2, TOLLIP, FOXO1, CEBPD, TNFAIP3, MYD88, TLR5, TXN, MAPK11, MAP4K3, MADD, TICAM2, TAB2, IL1A, IRAK2,
BAG4, PIK3R1, CASP1, MCL1, UBE2V1, TBK1, SOS2, ITCH, RBCK1, PTGS2, HSP90B1, C4A, TLR6, IL1R2, MAP2K4, TNFRSF1B, TRAF3, C3, TLR1, TNF, IL1RAP, SQSTM1, TAB1, IRF3, HMGB1,
JAK1, MAP3K5, IRF1, MAPK14, A2M
